Organism: Erigeron canadensis
Source: MapMan bin assignment (PLAZA 5.0)

Genes assigned to this bin (2):
- ECA234G2820
- ECA236G0560

MapMan bin: RNA processing > RNA 3'-end processing > mRNA polyadenylation > Cleavage and Polyadenylation Specificity Factor (CPSF) complex > component CPSF30/Yth1
Identifier: 16.3.1.2.5
Parent bin: RNA processing > RNA 3'-end processing > mRNA polyadenylation > Cleavage and Polyadenylation Specificity Factor (CPSF) complex
